Organism: Orlajensenia leifsoniae. Proteins placed by automatic annotation (unreviewed entries).

Member: phosphoenolpyruvate guanylyltransferase (EC 2.7.7.105). Genes: cofC (E4M00_10630, A0A4Y9R2X2)
  phosphoenolpyruvate + GTP + H(+) = enolpyruvoyl-2-diphospho-5'-guanosine + diphosphate [RHEA:30519]

Pathway: coenzyme F420 biosynthesis (cofactor biosynthesis) in Orlajensenia leifsoniae.
